L-lysine biosynthesis via AAA pathway in Paracoccus aestuarii

Class: Amino-acid biosynthesis. Proteins placed by automatic annotation (unreviewed entries).

Sub-pathway: L-lysine from L-alpha-aminoadipate (fungal route)
Step 3 of 3: saccharopine dehydrogenase (NAD(+), L-lysine-forming) (EC 1.5.1.7). Genes: D3P06_09135 (A0A418ZWC9)
  L-saccharopine + NAD(+) + H2O = L-lysine + 2-oxoglutarate + NADH + H(+) [RHEA:12440]
